Phytohormone action > signalling peptides > CRP (cysteine-rich-peptide) category > RALF/RALFL-peptide activity > RALF-peptide receptor (CrRLK1L)
Schrenkiella parvula, MapMan bin assignment (PLAZA 5.0)

Identifier: 11.10.2.4.2
Parent bin: Phytohormone action > signalling peptides > CRP (cysteine-rich-peptide) category > RALF/RALFL-peptide activity

Genes assigned to this bin (13):
Sp4g21670, Sp1g26470, Sp6g16380, Sp4g00640, Sp3g03540, Sp2g23300, Sp5g15370, Sp7g36710, Sp2g20090, Sp2g24570, Sp6g21370, Sp5g10700, Sp7g02880
